One subsystem of AGORA2 Actinomyces europaeus ACS 120 V Col10b, a genome-scale metabolic model of Actinomyces europaeus ACS 120 V Col10b, version 2.01: 15 reactions and 9 genes.

1. 1-deoxy-D-xylulose 5-phosphate synthase, EC 4.1.3.37
   Glyceraldehyde 3-phosphate + H+ + Pyruvate → CO2 + 1-deoxy-D-xylulose 5-phosphate  (cytosol)
   Genes: HMPREF9238_RS00690

2. 1-deoxy-D-xylulose reductoisomerase, reversible, EC 1.1.1.267
   1-deoxy-D-xylulose 5-phosphate + H+ + NADPH ⇌ 2-C-methyl-D-erythritol 4-phosphate + NADP+  (cytosol)
   Genes: HMPREF9238_RS08275

3. 2-C-methyl-D-erythritol 4-phosphate cytidylyltransferase, EC 2.7.7.60
   2-C-methyl-D-erythritol 4-phosphate + CTP + H+ → 4-(cytidine 5-diphospho)-2-C-methyl-D-erythritol + Diphosphate  (cytosol)
   Genes: HMPREF9238_RS06280

4. 4-(cytidine 5-diphospho)-2-C-methyl-D-erythritol kinase, EC 2.7.1.148
   4-(cytidine 5-diphospho)-2-C-methyl-D-erythritol + ATP → 2-phospho-4-(cytidine 5-diphospho)-2-C-methyl-D-erythritol + ADP + H+  (cytosol)
   Genes: HMPREF9238_RS03470

5. 2-C-methyl-D-erythritol 2,4-cyclodiphosphate synthase, EC 4.6.1.12
   2-phospho-4-(cytidine 5-diphospho)-2-C-methyl-D-erythritol → 2-C-methyl-D-erythritol 2,4-cyclodiphosphate + CMP  (cytosol)
   Genes: HMPREF9238_RS06290

6. 2C-methyl-D-erythritol 2,4 cyclodiphosphate dehydratase, EC 1.17.7.1
   2-C-methyl-D-erythritol 2,4-cyclodiphosphate + NADH → 1-hydroxy-2-methyl-2-(E)-butenyl 4-diphosphate + H2O + NAD+  (cytosol)
   Genes: HMPREF9238_RS08285

7. 1-hydroxy-2-methyl-2-(E)-butenyl 4-diphosphate reductase (dmpp), EC 1.17.1.2
   1-hydroxy-2-methyl-2-(E)-butenyl 4-diphosphate + H+ + NADH → Dimethylallyl diphosphate + H2O + NAD+  (cytosol)
   Genes: HMPREF9238_RS07435

8. 4-hydroxy-3-methylbut-2-enyl diphosphate reductase (NADP), reversible, EC 1.17.1.2
   1-hydroxy-2-methyl-2-(E)-butenyl 4-diphosphate + H+ + NADPH ⇌ Dimethylallyl diphosphate + H2O + NADP+  (cytosol)
   Genes: HMPREF9238_RS07435

9. 1-hydroxy-2-methyl-2-(E)-butenyl 4-diphosphate reductase (ipdp), EC 1.17.1.2
   1-hydroxy-2-methyl-2-(E)-butenyl 4-diphosphate + H+ + NADH → H2O + Isopentenyl diphosphate + NAD+  (cytosol)
   Genes: HMPREF9238_RS07435

10. geranylgeranyltranstransferase, EC 2.5.1.81
   2-trans,6-trans,10-trans-geranylgeranyl diphosphate(3-) + Isopentenyl diphosphate → all-trans-Pentaprenyl diphosphate + Diphosphate  (cytosol)
   Genes: HMPREF9238_RS00585 or HMPREF9238_RS04060

11. trans-pentaprenyltranstransferase, EC 2.5.1.90
   Isopentenyl diphosphate + all-trans-Pentaprenyl diphosphate → all-trans-Hexaprenyl diphosphate + Diphosphate  (cytosol)
   Genes: HMPREF9238_RS00585 or HMPREF9238_RS04060

12. trans-hexaprenyltranstransferase, EC 2.5.1.30
   all-trans-Hexaprenyl diphosphate + Isopentenyl diphosphate → all-trans-Heptaprenyl diphosphate + Diphosphate  (cytosol)
   Genes: HMPREF9238_RS00585 or HMPREF9238_RS04060

13. all-trans-Heptaprenyltransferase, EC 2.5.1.90
   all-trans-Heptaprenyl diphosphate + Isopentenyl diphosphate → all-trans-Octaprenyl diphosphate + Diphosphate  (cytosol)
   Genes: HMPREF9238_RS00585 or HMPREF9238_RS04060

14. All-trans-Octaprenyltransferase
   Isopentenyl diphosphate + all-trans-Octaprenyl diphosphate → all-trans-Nonaprenyl diphosphate; solanesyl diphosphate + Diphosphate  (cytosol)
   Genes: HMPREF9238_RS04060

15. isopentenyl-diphosphateNAD(P)+ oxidoreductase, EC 1.17.1.2
   1-hydroxy-2-methyl-2-(E)-butenyl 4-diphosphate + H+ + NADPH → H2O + Isopentenyl diphosphate + NADP+  (cytosol)
   Genes: HMPREF9238_RS07435

Subsystem: Terpenoid backbone biosynthesis